Son
Organism: Mus musculus (translated from human by orthology)
Identifier: Q9QX47
Protein name: Protein SON

Regulation collected from pathway and interaction resources:
- Rbm15 (RNA-binding protein 15) activates Son [SIGNOR; PMID 19786495]
- Signalling regulators without a cited paper, each acts on Son: Atr [iPTMnet]
- Hif1a (Hypoxia-inducible factor 1-alpha) regulates transcription of Son [HTRIdb; PMID 19828020]
- Binding partners, no direction known: Snip1 [HPRD, SPIKE; PMID 15231748]; Trip6 [HPRD, SPIKE; PMID 11782456, 16713569]; Ywhab [DOMINO, HPRD, SPIKE; PMID 15324660]; Ywhag [DOMINO, HINT, HPRD, SPIKE; PMID 15324660, 17353931, 17145710]